D-alanine biosynthesis in Enterococcus casseliflavus EC20

Class: Amino-acid biosynthesis. Proteins placed by automatic annotation (unreviewed entries).

Sub-pathway: D-alanine from L-alanine
Step 1 of 1: alanine racemase (EC 5.1.1.1). Genes: ECBG_02396 (C9AB68), ECBG_02847 (C9ACG9)
  L-alanine = D-alanine [RHEA:20249]
